Chromatin organisation > post-translational histone modification > histone deacetylation > HD2 histone deacetylase
Zoysia japonica ssp. nagirizaki, MapMan bin assignment (PLAZA 5.0)

Identifier: 12.3.2.2
Parent bin: Chromatin organisation > post-translational histone modification > histone deacetylation

Genes assigned to this bin (2):
- Zjn_sc00034.1.g03690.1.sm.mkhc
- Zjn_sc00027.1.g00020.1.am.mkhc
